Pathway: Motor proteins - Onthophagus taurus (bull-headed dung beetle)
KEGG pathway otu04814
Organism: Onthophagus taurus (bull-headed dung beetle) (Eukaryotes > Animals > Insects > Coleoptera)
Projected from a reference pathway through KEGG orthologs, so not all of it need apply to this organism.
Class: Cellular Processes > Cell motility

Genes
- Dhc64C (111429173): dynein heavy chain, cytoplasmic isoform X1 [K10413]
- btv (111417641): cytoplasmic dynein 2 heavy chain 1 [K10414]
- Dlic (111424686): cytoplasmic dynein 1 light intermediate chain 2 [K10416]
- 111418197: dynein light chain 1, cytoplasmic isoform X2 [K10418]
- robl (111424463): dynein light chain roadblock-type 2 [K10419]
- 111416520: dynein light chain Tctex-type-like [K10420]
- Dlc90F (111429144): dynein light chain Tctex-type-like [K10420]
- Dhc98D (111415225): dynein axonemal heavy chain 10 [K10408]
- 111420967: dynein beta chain, ciliary-like [K10408]
- 111422400: dynein axonemal heavy chain 7-like isoform X1 [K10408]
- Dhc93AB (111425311): dynein beta chain, ciliary isoform X1 [K10408]
- kl-2 (111425913): dynein axonemal heavy chain 2 isoform X1 [K10408]
- 111427885: dynein axonemal heavy chain 7 [K10408]
- Dhc62B (111428000): dynein axonemal heavy chain 7 [K10408]
- Dhc16F (111428605): dynein axonemal heavy chain 6 [K10408]
- kl-3 (111428812): dynein axonemal heavy chain 8 [K10408]
- Dhc1 (111429083): dynein axonemal heavy chain 5 [K10408]
- 111416223: dynein intermediate chain 2, ciliary [K10409]
- Dnai2 (111414372): dynein intermediate chain 3, ciliary-like [K11143]
- mmm (111418297): dynein axonemal intermediate chain 3 [K24722]
- 111417924: dynein axonemal intermediate chain 4-like [K24723]
- Dnali1 (111418743): putative inner dynein arm light chain, axonemal [K10410]
- ODA-Dnal1 (111424597): dynein axonemal light chain 1 [K10411]
- 111427113: dynein axonemal light chain 4 [K10412]
- DCTN1-p150 (111419332): dynactin subunit 1 isoform X1 [K04648]
- DCTN2-p50 (111419900): dynactin subunit 2 [K10424]
- 111417066: uncharacterized protein [K10425]
- DCTN4-p62 (111423632): dynactin subunit 4 [K10426]
- DCTN5-p25 (111424305): dynactin subunit 5 [K10427]
- DCTN6-p27 (111424496): dynactin subunit 6 isoform X1 [K10428]
- 111417119: alpha-centractin-like [K16575]
- Arp1 (111420071): actin-related protein 1 isoform X2 [K16575]
- Arp10 (111415752): actin-related protein 10 [K16576]
- cpa (111429161): F-actin-capping protein subunit alpha [K10364]
- cpb (111426527): F-actin-capping protein subunit beta [K10365]
- hook (111425172): protein hook [K16536]
- 111416014: tubulin alpha-1 chain-like [K07374]
- 111416016: tubulin alpha-1 chain-like [K07374]
- 111416017: tubulin alpha-1 chain-like [K07374]
- 111416107: tubulin alpha-3 chain [K07374]
- 111418166: tubulin alpha-1 chain-like [K07374]
- 111418884: tubulin alpha-1 chain [K07374]
- 111418885: tubulin alpha-1 chain-like [K07374]
- 111421538: LOW QUALITY PROTEIN: tubulin alpha-8 chain-like [K07374]
- 111422006: tubulin alpha-1C chain-like [K07374]
- 111422896: tubulin alpha-1 chain-like [K07374]
- 111429555: tubulin alpha-1 chain-like [K07374]
- 111429556: tubulin alpha-1 chain-like [K07374]
- 111429557: tubulin alpha-1 chain-like [K07374]
- 111414399: tubulin beta chain-like [K07375]
- 111415349: tubulin beta-1 chain-like [K07375]
- 111416694: tubulin beta chain-like [K07375]
- 111420985: tubulin beta chain-like [K07375]
- 111422046: tubulin beta chain-like [K07375]
- 111423631: tubulin beta-1 chain-like [K07375]
- 111423807: tubulin beta-4B chain-like [K07375]
- 111423905: tubulin beta-4B chain-like [K07375]
- 111424428: tubulin beta-1 chain-like [K07375]
- 111424433: tubulin beta-1 chain [K07375]
- 111424437: tubulin beta-3 chain [K07375]
- 111428262: tubulin beta chain-like [K07375]
- 111422861: tubulin gamma-1 chain-like [K10389]
- 111415638: tubulin delta chain-like [K10390]
- 111428510: tubulin epsilon chain-like [K10391]
- Khc (111427567): kinesin heavy chain-like [K10396; EC 5.6.1.3]
- Klc (111424219): kinesin light chain isoform X5 [K10407]
- Klp64D (111413896): kinesin-like protein KIF3A isoform X1 [K10394]
- Kap3 (111415456): kinesin-associated protein 3 [K25388]
- unc-104 (111413534): kinesin-like protein unc-104 isoform X4 [K10392]
- 111423915: uncharacterized protein [K17914]
- Khc-73 (111425270): kinesin-like protein KIF13A isoform X1 [K17914]
- 111420895: uncharacterized protein isoform X1 [K17916]
- Klp98A (111420913): kinesin-like protein Klp98A [K17916]
- Klp3A (111423897): chromosome-associated kinesin KIF4A isoform X2 [K10395]
- Klp31E (111421541): kinesin-like protein KIF21A isoform X1 [K24185]
- 111413777: kinesin-like protein KIF11 [K10398]
- 111429331: uncharacterized protein [K11498]
- 139431030: kinesin-like protein KIF3A [K11498]
- 111417591: kinesin-like protein KIF18A [K10401]
- Kif19A (111418380): kinesin-like protein KIF19 [K26157]
- 111425900: kinesin-like protein KIF9 [K10397]
- 111427477: kinesin-like protein KIF6 [K10397]
- 111414205: kinesin-like protein Klp10A isoform X1 [K10393]
- 111415840: kinesin-like protein Klp10A [K10393]
- ncd (111417366): protein claret segregational [K10405; EC 5.6.1.4]
- Myo61F (111415561): unconventional myosin IC [K10356]
- Myo31DF (111418379): unconventional myosin ID isoform X1 [K10356]
- Myo95E (111421450): unconventional myosin-Ia [K10356]
- ninaC (111424887): neither inactivation nor afterpotential protein [K08834; EC 2.7.11.1]
